Citric Acid Cycle in Hymenobacter norwichensis DSM 15439
Subsystem of EMBL GEMs Hymenobacter norwichensis DSM 15439, a genome-scale metabolic model of Hymenobacter norwichensis DSM 15439. It holds 12 reactions and 15 genes.
The model file names no subsystems; reactions are grouped by the subsystem or pathway that their identifiers have in BiGG, VMH, KEGG or MetaCyc, so a group may be only a fragment of its pathway.

1. Oxoglutarate dehydrogenase (dihydrolipoamide S-succinyltransferase), EC 2.3.1.61
   CoA + S Succinyldihydrolipoamide => Succinyl-CoA + Dihydrolipoamide  (cytosol)
   Genes: WP_022825194.1

2. Succinyl-CoA synthetase (ADP-forming), EC 6.2.1.5
   ATP + CoA + Succinate <=> ADP + Phosphate + Succinyl-CoA  (cytosol)
   Genes: WP_022823853.1 and WP_026880176.1

3. Fumarase, EC 4.2.1.2
   Fumarate + H2O <=> L-Malate  (cytosol)
   Genes: WP_022825681.1

4. Malate dehydrogenase, EC 1.1.1.37
   L-Malate + NAD+ <=> H+ + NADH + Oxaloacetate  (cytosol)
   Genes: WP_022822167.1 or WP_022823946.1

5. Citrate synthase, EC 2.3.3.3
   Acetyl-CoA + H2O + Oxaloacetate => Citrate + CoA + H+  (cytosol)
   Genes: WP_022823041.1

6. Aconitase, EC 4.2.1.3
   Citrate <=> Isocitrate  (cytosol)
   Genes: WP_022823253.1

7. Isocitrate dehydrogenase (NADP), EC 1.1.1.42
   Isocitrate + NADP+ <=> 2-Oxoglutarate + CO2 + NADPH  (cytosol)
   Genes: WP_022824298.1 or WP_026879905.1

8. 2-Oxogluterate dehydrogenase, EC 2.3.1.61
   2-Oxoglutarate + CoA + NAD+ => CO2 + NADH + Succinyl-CoA  (cytosol)
   Genes: WP_022825193.1 and WP_022825194.1 and WP_022825203.1

9. 2 oxoglutarate decarboxylase, EC 4.1.1.71
   2-Oxoglutarate + H+ => CO2 + Succinic semialdehyde  (cytosol)
   Genes: WP_022825193.1 or WP_022825993.1

10. Malate dehydrogenase (ubiquinone 8 as acceptor)
   L-Malate + Ubiquinone-8 => Oxaloacetate + Ubiquinol-8  (cytosol)
   Genes: WP_022823394.1

11. Malate dehydrogenase (menaquinone 8 as acceptor)
   L-Malate + Menaquinone 8 => Menaquinol 8 + Oxaloacetate  (cytosol)
   Genes: WP_022823394.1

12. Succinate dehydrogenase, EC 1.3.5.1
   FADH2 + Fumarate => FAD + Succinate  (cytosol)
   Genes: WP_022823686.1

Genes: WP_022823253.1, WP_022825194.1, WP_022825193.1, WP_022825203.1, WP_022823041.1, WP_022825681.1, WP_022824298.1, WP_026879905.1, WP_022822167.1, WP_022823946.1, WP_022823394.1, WP_022825993.1, WP_022823686.1, WP_022823853.1, WP_026880176.1